One subsystem of Gut microbiome atlas model msp_0876, a genome-scale metabolic model of unclassified Oscillospiraceae (metagenomic species pangenome msp_0876): 5 reactions.
The model file names no subsystems; reactions are grouped by the subsystem or pathway that their identifiers have in BiGG, VMH, KEGG or MetaCyc, so a group may be only a fragment of its pathway.

1. 4-Hydroxy-4-carboxymethyl-2-oxoglutarate pyruvate-lyase, EC 4.1.3.17
   4-Carboxy-4-hydroxy-2-oxoadipate -> Pyruvate + Oxaloacetate  (cytosol)

2. 4-Hydroxy-4-methyl-2-oxoglutarate pyruvate-lyase, EC 4.1.3.17
   2 Pyruvate -> Parapyruvate  (cytosol)

3. Glutaconyl-1-CoA carboxy-lyase, EC 4.1.1.70
   H+ + Glutaconyl-1-CoA -> CO2 + Crotonyl-CoA  (cytosol)

4. 4-Carboxymuconolactone carboxy-lyase, EC 4.1.1.44
   H+ + 4-Carboxymuconolactone <-> CO2 + 3-oxoadipate-enol-lactone  (cytosol)

5. rxn03864, EC 1.1.1.-
   NADH + H+ + 2-Oxocyclohexane-1-carbonyl-CoA -> NAD + 2-Hydroxycyclohexane-1-carboxyl-CoA  (cytosol)

Subsystem: Benzoate degradation